# Glutathione metabolism - Companilactobacillus alimentarius
KEGG pathway lali00480
Organism: Companilactobacillus alimentarius (Prokaryotes > Bacteria > Bacilli > Companilactobacillus)
Projected from a reference pathway through KEGG orthologs, so not all of it need apply to this organism.
Class: Metabolism > Metabolism of other amino acids

## Reactions
NADPH + Glutathione disulfide => NADP+ + Glutathione. 2 Glutathione + NADP+ <=> Glutathione disulfide + NADPH + H+ (R00115, EC 1.8.1.7). Catalysed by glutathione reductase (NADPH): LA20249_02650, LA20249_03735, LA20249_09085.
Glutathione => Glutathione disulfide. Hydrogen peroxide + 2 Glutathione <=> Glutathione disulfide + 2 H2O (R00274, EC 1.11.1.9). Catalysed by glutathione peroxidase: LA20249_10190.
Cys-Gly => Glycine + L-Cysteine. Cys-Gly + H2O <=> L-Cysteine + Glycine (R00899, EC 3.4.11.2). Catalysed by aminopeptidase N: LA20249_09250.
R-S-Cysteinylglycine => S-Substituted L-cysteine + Glycine. R-S-Cysteinylglycine + H2O <=> S-Substituted L-cysteine + Glycine (R04951, EC 3.4.11.2). Catalysed by aminopeptidase N: LA20249_09250.
NADP+ => NADPH. 6-Phospho-D-gluconate + NADP+ <=> D-Ribulose 5-phosphate + CO2 + NADPH + H+ (R01528, EC 1.1.1.44). Catalysed by 6-phosphogluconate dehydrogenase: LA20249_01035, LA20249_04285, LA20249_06915.
NADP+ => NADPH. beta-D-Glucose 6-phosphate + NADP+ <=> D-Glucono-1,5-lactone 6-phosphate + NADPH + H+ (R02736, EC 1.1.1.363, 1.1.1.49). Catalysed by glucose-6-phosphate 1-dehydrogenase: LA20249_00080.
L-Ornithine => Putrescine. L-Ornithine <=> Putrescine + CO2 (R00670, EC 4.1.1.17). Catalysed by ornithine decarboxylase: LA20249_09955.
